Organism: Gymnodraco acuticeps. Proteins placed by automatic annotation (unreviewed entries).

Sub-pathway: protein N(6)-(lipoyl)lysine from octanoyl-[acyl-carrier-protein]
Step 1 of 2: lipoyl(octanoyl) transferase (EC 2.3.1.181). Genes: lipt2 (A0A6P8VCS4)
  octanoyl-[ACP] + L-lysyl-[protein] = N(6)-octanoyl-L-lysyl-[protein] + holo-[ACP] + H(+) [RHEA:17665]
Step 2 of 2: lipoyl synthase (EC 2.8.1.8). Genes: lias (A0A6P8TTT7)
  [[Fe-S] cluster scaffold protein carrying a second [4Fe-4S](2+) cluster] + N(6)-octanoyl-L-lysyl-[protein] + 2 oxidized [2Fe-2S]-[ferredoxin] + 2 S-adenosyl-L-methionine + 4 H(+) = [[Fe-S] cluster scaffold protein] + N(6)-[(R)-dihydrolipoyl]-L-lysyl-[protein] + 4 Fe(3+) + 2 hydrogen sulfide + 2 5'-deoxyadenosine + 2 L-methionine + 2 reduced [2Fe-2S]-[ferredoxin] [RHEA:16585]

Pathway: protein lipoylation via endogenous pathway (protein modification) in Gymnodraco acuticeps.
